Methionine Metabolism in Lactobacillus malefermentans DSM 5705 KCTC 3548
Subsystem of EMBL GEMs Lactobacillus malefermentans DSM 5705 KCTC 3548, a genome-scale metabolic model of Lactobacillus malefermentans DSM 5705 KCTC 3548. It holds 21 reactions and 8 genes.
The model file names no subsystems; reactions are grouped by the subsystem or pathway that their identifiers have in BiGG, VMH, KEGG or MetaCyc, so a group may be only a fragment of its pathway.

- Acetyl-CoA + L-Homoserine <=> CoA + O Acetyl L homoserine in the cytosol. Homoserine O trans acetylase (EC 2.3.1.31), no gene assigned.
- Hydrogen sulfide + O Acetyl L homoserine => Acetate + H+ + L-Homocysteine in the cytosol. O acetylhomoserine  thiol  lyase (EC 2.5.1.49), encoded by WP_010619107.1.
- S-Adenosyl-L-homocysteine + H2O <=> Adenosine + L-Homocysteine in the cytosol. Adenosylhomocysteinase (EC 3.3.1.1), no gene assigned.
- S-Adenosyl-L-methionine + L-Homocysteine => S-Adenosyl-L-homocysteine + H+ + L-Methionine in the cytosol. Homocysteine S-methyltransferase (EC 2.1.1.10), encoded by WP_010620425.1.
- S-Adenosyl-L-homocysteine + H2O => Adenine + S-Ribosyl-L-homocysteine in the cytosol. S-adenosylhomocysteine nucleosidase (EC 3.2.2.9), encoded by WP_010620104.1.
- S-Ribosyl-L-homocysteine => 4,5-dihydroxy-2,3-pentanedione + L-Homocysteine in the cytosol. S-ribosylhomocysteine cleavage enzyme (EC 4.4.1.21), encoded by WP_010619298.1.
- 4,5-dihydroxy-2,3-pentanedione => H2O + 4-hydroxy-5-methyl-3(2H)-furanone in the cytosol. 4,5-dihydroxy-2,3-pentanedione cyclization (spontaneous), spontaneous (no gene).
- 5-Methyltetrahydrofolate + L-Homocysteine => H+ + L-Methionine + 5,6,7,8-Tetrahydrofolate in the cytosol. Methionine synthase (EC 2.1.1.13), encoded by WP_010619096.1.
- ATP + H2O + L-Methionine => S-Adenosyl-L-methionine + Phosphate + Diphosphate in the cytosol. Methionine adenosyltransferase (EC 2.5.1.6), encoded by WP_010620027.1.
- Hydrogen peroxide + L-Methionine => H2O + L-Methionine Sulfoxide in the cytosol. Methionine oxidation (spontaneous), spontaneous (no gene).
- L-Methionine Sulfoxide + Reduced thioredoxin => H2O + L-Methionine + Oxidized thioredoxin in the cytosol. L-methionine-S-oxide reductase (EC 1.8.4.14), encoded by WP_010619814.1.
- Hydrogen peroxide + L-Methionine => H2O + L-methionine-R-sulfoxide in the cytosol. Methionine oxidation 2 (spontaneous), spontaneous (no gene).
- L-methionine-R-sulfoxide + Reduced thioredoxin => H2O + L-Methionine + Oxidized thioredoxin in the cytosol. L-methionine-R-sulfoxide reductase (EC 1.8.4.14), encoded by WP_010619814.1.
- 5-Methyltetrahydrofolate + L-Homocysteine => L-Methionine + 5,6,7,8-Tetrahydrofolate in the cytosol. METS (EC 2.1.1.13), encoded by WP_010619096.1.
- L-Cysteine + O Acetyl L homoserine => Acetate + L-Cystathionine + H+ in the cytosol. Metb1 (EC 2.5.1.48), encoded by WP_010619107.1.
- L-Cystathionine + H2O => 2-Oxobutanoate + L-Cysteine + Ammonium in the cytosol. Cystathionine g lyase (EC 4.4.1.1), encoded by WP_010619107.1.
- L-Cysteine + O-Succinyl-L-homoserine => L-Cystathionine + H+ + Succinate in the cytosol. O-succinylhomoserine lyase (L-cysteine) (EC 2.5.1.48), encoded by WP_010619107.1.
- L-Cystathionine + H2O => L-Homocysteine + Ammonium + Pyruvate in the cytosol. Cystathionine b-lyase (EC 4.4.1.8), encoded by WP_010619123.1.
- L-Homoserine + Succinyl-CoA => CoA + O-Succinyl-L-homoserine in the cytosol. Homoserine O-succinyltransferase (EC 2.3.1.46), no gene assigned.
- Hydrogen sulfide + O-Succinyl-L-homoserine => H+ + L-Homocysteine + Succinate in the cytosol. O-succinylhomoserine lyase (H2S) (EC 2.5.1.48), encoded by WP_010619107.1.
- H2O + O-Succinyl-L-homoserine => 2-Oxobutanoate + H+ + Ammonium + Succinate in the cytosol. O succinylhomoserine lyase  elimination   reversible (EC 4.2.99.9), encoded by WP_010619107.1.

Genes: WP_010620104.1, WP_010619107.1, WP_010619123.1, WP_010620425.1, WP_010620027.1, WP_010619096.1, WP_010619814.1, WP_010619298.1